# Protein modification > phosphorylation > protein kinase (SCY1)

Organism: Lolium perenne
Source: MapMan bin assignment (PLAZA 5.0)

Genes assigned to this bin (1):
- V3.Lp_chr6_0G20694

Identifier: 18.4.15
Parent bin: Protein modification > phosphorylation
